# Polyketide sugar unit biosynthesis - Cupriavidus cauae
KEGG pathway ccax00523
Organism: Cupriavidus cauae (Prokaryotes > Bacteria > Betaproteobacteria > Cupriavidus)
Genes are placed on KEGG's reference pathway by orthology. The organism may not use every step.
Class: Metabolism > Metabolism of terpenoids and polyketides

## dTDP-L-Rha biosynthesis, Glc-1P => dTDP-L-Rha (module M00793, complete in this genome)
(1) D-Glucose 1-phosphate => dTDP-glucose. dTTP + D-Glucose 1-phosphate <=> Diphosphate + dTDP-glucose (R02328, EC 2.7.7.24). Catalysed by glucose-1-phosphate thymidylyltransferase: rfbA (KZ686_06705).
(2) dTDP-glucose => dTDP-4-oxo-6-deoxy-D-glucose. dTDP-glucose <=> dTDP-4-oxo-6-deoxy-D-glucose + H2O (R06513, EC 4.2.1.46). Catalysed by dTDP-glucose 4,6-dehydratase: rfbB (KZ686_06695).
(3) dTDP-4-oxo-6-deoxy-D-glucose <=> dTDP-4-dehydro-beta-L-rhamnose (R06514, EC 5.1.3.13). Catalysed by dTDP-4-dehydrorhamnose 3,5-epimerase: rfbC (KZ686_06710).
(4) dTDP-4-dehydro-beta-L-rhamnose => dTDP-L-rhamnose. dTDP-L-rhamnose + NADP+ <=> dTDP-4-dehydro-beta-L-rhamnose + NADPH + H+ (R02777, EC 1.1.1.133). Catalysed by dTDP-4-dehydrorhamnose reductase: rfbD (KZ686_06700).

## Modules complete in this genome
- dTDP-L-Rha biosynthesis, Glc-1P => dTDP-L-Rha (M00793)
